Organism: Simplicispira hankyongi. Proteins placed by automatic annotation (unreviewed entries).

Member: glycerol-3-phosphate dehydrogenase [NAD(P)(+)] (EC 1.1.1.94); glycerol-3-phosphate dehydrogenase (NAD(+)) (EC 1.1.1.8). Genes: gpsA (D3F03_07790, A0A398CH62)
  sn-glycerol 3-phosphate + NAD(+) = dihydroxyacetone phosphate + NADH + H(+) [RHEA:11092]
  sn-glycerol 3-phosphate + NADP(+) = dihydroxyacetone phosphate + NADPH + H(+) [RHEA:11096]

Pathway: glycerophospholipid metabolism (membrane lipid metabolism) in Simplicispira hankyongi.
